S-adenosylmethioninamine biosynthesis in Certhia brachydactyla

Class: Amine and polyamine biosynthesis. Proteins placed by automatic annotation (unreviewed entries).

Sub-pathway: S-adenosylmethioninamine from S-adenosyl-L-methionine
Step 1 of 1: adenosylmethionine decarboxylase (EC 4.1.1.50). Genes: Amd1 (CERBRA_R02340, A0A7L1W779)
  S-adenosyl-L-methionine + H(+) = S-adenosyl 3-(methylsulfanyl)propylamine + CO2 [RHEA:15981]
